L-kynurenine degradation in Catalinimonas alkaloidigena

Class: Amino-acid degradation. Proteins placed by automatic annotation (unreviewed entries).

Sub-pathway: L-alanine and anthranilate from L-kynurenine
Step 1 of 1: kynureninase (EC 3.7.1.3). Genes: kynU (SAMN05421823_103707, A0A1G9F8Q0)
  L-kynurenine + H2O = anthranilate + L-alanine + H(+) [RHEA:16813]
  3-hydroxy-L-kynurenine + H2O = 3-hydroxyanthranilate + L-alanine + H(+) [RHEA:25143]
